A KEGG organism pathway
Organism: Acidithiobacillus caldus ATCC 51756 (Prokaryotes > Bacteria > other Pseudomonadota > Acidithiobacillus)
Genes are placed on KEGG's reference pathway by orthology. The organism may not use every step.

## Reactions
UDP-alpha-D-galactose <=> UDP-glucose. UDP-glucose <=> UDP-alpha-D-galactose (R00291, EC 5.1.3.2). Catalysed by UDP-glucose 4-epimerase: Acaty_c0045, Acaty_c0701.
D-Tagatose 6-phosphate <=> D-Tagatose 1,6-bisphosphate. D-Tagatose 6-phosphate + ATP <=> D-Tagatose 1,6-bisphosphate + ADP (R03236, EC 2.7.1.11). Catalysed by 6-phosphofructokinase 2: Acaty_c1301.
D-Tagatose 6-phosphate <=> D-Tagatose 1,6-bisphosphate. CTP + D-Tagatose 6-phosphate <=> CDP + D-Tagatose 1,6-bisphosphate (R03237, EC 2.7.1.11). Catalysed by 6-phosphofructokinase 2: Acaty_c1301.
D-Tagatose 6-phosphate <=> D-Tagatose 1,6-bisphosphate. UTP + D-Tagatose 6-phosphate <=> UDP + D-Tagatose 1,6-bisphosphate (R03238, EC 2.7.1.11). Catalysed by 6-phosphofructokinase 2: Acaty_c1301.
D-Tagatose 6-phosphate <=> D-Tagatose 1,6-bisphosphate. ITP + D-Tagatose 6-phosphate <=> IDP + D-Tagatose 1,6-bisphosphate (R03239, EC 2.7.1.11). Catalysed by 6-phosphofructokinase 2: Acaty_c1301.
alpha-D-Glucose <=> alpha-D-Glucose 6-phosphate. ATP + alpha-D-Glucose <=> ADP + alpha-D-Glucose 6-phosphate (R01786, EC 2.7.1.2). Catalysed by glucokinase: Acaty_c0543.
D-Glucose 1-phosphate <=> UDP-glucose. UTP + D-Glucose 1-phosphate <=> Diphosphate + UDP-glucose (R00289, EC 2.7.7.9). Catalysed by UTP--glucose-1-phosphate uridylyltransferase: Acaty_c0419, Acaty_m0056.
D-Glucose 1-phosphate <=> alpha-D-Glucose 6-phosphate (R00959, EC 5.4.2.2). Catalysed by phosphoglucomutase: Acaty_c0574.

## Compounds on the reference map, across all species
UDP-glucose; D-Glucose; UDP-alpha-D-galactose; D-Fructose 6-phosphate; Sucrose; D-Fructose; D-Glucose 1-phosphate; Glycerone phosphate; Glycerol; D-Glyceraldehyde 3-phosphate; D-Galactose; myo-Inositol; D-Mannose; Lactose; alpha-D-Glucose; alpha-D-Galactose 1-phosphate; Raffinose; D-Glyceraldehyde; alpha-D-Glucose 6-phosphate; D-Sorbitol; D-Tagatose; D-Galactonate; alpha-D-Galactose; D-Tagatose 6-phosphate; D-Galactose 6-phosphate; N-Acetyl-D-galactosamine; 2-Dehydro-3-deoxy-D-galactonate; alpha-D-Galactosyl-(1->3)-1D-myo-inositol; 2-Dehydro-3-deoxy-6-phospho-D-galactonate; Stachyose; Galactitol; D-Galactosamine; D-Galactono-1,5-lactone; D-Galactono-1,4-lactone; UDP-alpha-D-galactofuranose; D-Tagatose 1,6-bisphosphate; Lactose 6'-phosphate; Melibiitol; Epimelibiose; 3-beta-D-Galactosyl-sn-glycerol; Melibiose; D-Gal alpha 1->6D-Gal alpha 1->6D-Glucose; Galactan; Galactitol 1-phosphate; N-Acetyl-D-galactosamine 6-phosphate; D-Galactosamine 6-phosphate

This pathway is Galactose metabolism - Acidithiobacillus caldus ATCC 51756.
KEGG pathway acz00052
Class: Metabolism > Carbohydrate metabolism

## Related pathways
Glycolysis / Gluconeogenesis; Pentose phosphate pathway; Pentose and glucuronate interconversions; Fructose and mannose metabolism; Amino sugar and nucleotide sugar metabolism
